Organism: Ananas comosus
Source: MapMan bin assignment (PLAZA 5.0)

Homocysteine (2):
Aco004255, Aco005201

Subgroup 2 (1):
Aco013567

MapMan bin: Amino acid metabolism > biosynthesis > aspartate family > aspartate-derived amino acids > methionine > S-methylmethionine cycle
Identifier: 4.1.2.2.6.3
Parent bin: Amino acid metabolism > biosynthesis > aspartate family > aspartate-derived amino acids > methionine
Child terms with annotated genes: Amino acid metabolism > biosynthesis > aspartate family > aspartate-derived amino acids > methionine > S-methylmethionine cycle > homocysteine S-methyltransferase (2); Amino acid metabolism > biosynthesis > aspartate family > aspartate-derived amino acids > methionine > S-methylmethionine cycle > methionine S-methyltransferase (1)
